Regulon: OPUNC10G00600 targets (part 1 of 5)
Species: Oryza punctata
Database: PlantRegMap
Method: promoter scan with the factor's binding motif, no further support

Genes with the motif in their promoter (8993):
C20ox2, COQ5, EPlOPUG00000000004, EPlOPUG00000000007, EPlOPUG00000000010, EPlOPUG00000000016, EPlOPUG00000000022, EPlOPUG00000000023, EPlOPUG00000000033, EPlOPUG00000000034, EPlOPUG00000000035, EPlOPUG00000000037, EPlOPUG00000000045, EPlOPUG00000000048, EPlOPUG00000000055, EPlOPUG00000000056, EPlOPUG00000000060, EPlOPUG00000000068, EPlOPUG00000000078, EPlOPUG00000000092, EPlOPUG00000000098, EPlOPUG00000000106, EPlOPUG00000000110, EPlOPUG00000000122, EPlOPUG00000000131,
EPlOPUG00000000151, EPlOPUG00000000152, EPlOPUG00000000153, EPlOPUG00000000166, EPlOPUG00000000172, EPlOPUG00000000173, EPlOPUG00000000191, EPlOPUG00000000204, EPlOPUG00000000205, EPlOPUG00000000206, EPlOPUG00000000208, EPlOPUG00000000215, EPlOPUG00000000216, EPlOPUG00000000231, EPlOPUG00000000259, EPlOPUG00000000272, EPlOPUG00000000275, EPlOPUG00000000289, EPlOPUG00000000298, EPlOPUG00000000313, EPlOPUG00000000314, EPlOPUG00000000324, EPlOPUG00000000325, EPlOPUG00000000354, EPlOPUG00000000355,
EPlOPUG00000000374, EPlOPUG00000000381, EPlOPUG00000000382, EPlOPUG00000000385, EPlOPUG00000000389, EPlOPUG00000000393, EPlOPUG00000000395, EPlOPUG00000000397, EPlOPUG00000000402, EPlOPUG00000000405, EPlOPUG00000000417, EPlOPUG00000000424, EPlOPUG00000000425, EPlOPUG00000000430, EPlOPUG00000000432, EPlOPUG00000000441, EPlOPUG00000000448, EPlOPUG00000000455, EPlOPUG00000000468, EPlOPUG00000000470, EPlOPUG00000000489, EPlOPUG00000000491, EPlOPUG00000000494, EPlOPUG00000000496, EPlOPUG00000000503,
EPlOPUG00000000528, EPlOPUG00000000532, EPlOPUG00000000558, EPlOPUG00000000571, EPlOPUG00000000573, EPlOPUG00000000576, EPlOPUG00000000577, EPlOPUG00000000597, EPlOPUG00000000598, EPlOPUG00000000599, EPlOPUG00000000620, EPlOPUG00000000628, EPlOPUG00000000631, EPlOPUG00000000639, EPlOPUG00000000640, EPlOPUG00000000641, EPlOPUG00000000651, EPlOPUG00000000665, EPlOPUG00000000667, EPlOPUG00000000674, EPlOPUG00000000680, EPlOPUG00000000686, EPlOPUG00000000691, EPlOPUG00000000715, EPlOPUG00000000716,
EPlOPUG00000000718, EPlOPUG00000000729, EPlOPUG00000000733, EPlOPUG00000000740, EPlOPUG00000000758, EPlOPUG00000000763, EPlOPUG00000000775, EPlOPUG00000000787, EPlOPUG00000000802, EPlOPUG00000000807, EPlOPUG00000000819, EPlOPUG00000000820, EPlOPUG00000000824, EPlOPUG00000000854, EPlOPUG00000000857, EPlOPUG00000000867, EPlOPUG00000000869, EPlOPUG00000000882, EPlOPUG00000000891, EPlOPUG00000000895, EPlOPUG00000000904, EPlOPUG00000000905, EPlOPUG00000000906, EPlOPUG00000000909, EPlOPUG00000000910,
EPlOPUG00000000923, EPlOPUG00000000930, EPlOPUG00000000941, EPlOPUG00000000967, EPlOPUG00000000969, EPlOPUG00000000971, EPlOPUG00000000985, EPlOPUG00000000986, EPlOPUG00000000990, EPlOPUG00000000992, EPlOPUG00000000993, EPlOPUG00000000994, EPlOPUG00000001004, EPlOPUG00000001006, EPlOPUG00000001014, EPlOPUG00000001030, EPlOPUG00000001037, EPlOPUG00000001045, EPlOPUG00000001069, EPlOPUG00000001075, EPlOPUG00000001092, EPlOPUG00000001093, EPlOPUG00000001095, EPlOPUG00000001115, EPlOPUG00000001116,
EPlOPUG00000001132, EPlOPUG00000001138, EPlOPUG00000001152, EPlOPUG00000001178, EPlOPUG00000001186, EPlOPUG00000001188, EPlOPUG00000001192, EPlOPUG00000001196, EPlOPUG00000001199, EPlOPUG00000001204, EPlOPUG00000001208, EPlOPUG00000001209, EPlOPUG00000001219, EPlOPUG00000001221, EPlOPUG00000001233, EPlOPUG00000001238, EPlOPUG00000001244, EPlOPUG00000001245, EPlOPUG00000001246, EPlOPUG00000001258, EPlOPUG00000001259, EPlOPUG00000001276, EPlOPUG00000001282, EPlOPUG00000001283, EPlOPUG00000001285,
EPlOPUG00000001288, EPlOPUG00000001289, EPlOPUG00000001294, EPlOPUG00000001296, EPlOPUG00000001298, EPlOPUG00000001317, EPlOPUG00000001321, EPlOPUG00000001330, EPlOPUG00000001336, EPlOPUG00000001337, EPlOPUG00000001354, EPlOPUG00000001363, EPlOPUG00000001365, EPlOPUG00000001366, EPlOPUG00000001372, EPlOPUG00000001380, EPlOPUG00000001384, EPlOPUG00000001389, EPlOPUG00000001391, EPlOPUG00000001392, EPlOPUG00000001393, EPlOPUG00000001394, EPlOPUG00000001406, EPlOPUG00000001407, EPlOPUG00000001414,
EPlOPUG00000001418, EPlOPUG00000001419, EPlOPUG00000001430, EPlOPUG00000001431, EPlOPUG00000001438, EPlOPUG00000001452, EPlOPUG00000001453, EPlOPUG00000001454, EPlOPUG00000001485, EPlOPUG00000001489, EPlOPUG00000001505, EPlOPUG00000001510, EPlOPUG00000001525, EPlOPUG00000001553, EPlOPUG00000001560, EPlOPUG00000001572, EPlOPUG00000001573, EPlOPUG00000001574, EPlOPUG00000001580, EPlOPUG00000001585, EPlOPUG00000001589, EPlOPUG00000001594, EPlOPUG00000001600, EPlOPUG00000001617, EPlOPUG00000001630,
EPlOPUG00000001642, EPlOPUG00000001650, EPlOPUG00000001661, EPlOPUG00000001662, EPlOPUG00000001663, EPlOPUG00000001693, EPlOPUG00000001700, EPlOPUG00000001716, EPlOPUG00000001722, EPlOPUG00000001725, EPlOPUG00000001751, EPlOPUG00000001767, EPlOPUG00000001769, EPlOPUG00000001773, EPlOPUG00000001779, EPlOPUG00000001781, EPlOPUG00000001792, EPlOPUG00000001799, EPlOPUG00000001804, EPlOPUG00000001811, EPlOPUG00000001826, EPlOPUG00000001832, EPlOPUG00000001841, EPlOPUG00000001842, EPlOPUG00000001846,
EPlOPUG00000001854, EPlOPUG00000001855, EPlOPUG00000001858, EPlOPUG00000001861, EPlOPUG00000001867, EPlOPUG00000001874, EPlOPUG00000001875, EPlOPUG00000001878, EPlOPUG00000001885, EPlOPUG00000001889, EPlOPUG00000001890, EPlOPUG00000001897, EPlOPUG00000001904, EPlOPUG00000001910, EPlOPUG00000001911, EPlOPUG00000001912, EPlOPUG00000001917, EPlOPUG00000001923, EPlOPUG00000001925, EPlOPUG00000001926, EPlOPUG00000001928, EPlOPUG00000001931, EPlOPUG00000001933, EPlOPUG00000001939, EPlOPUG00000001941,
EPlOPUG00000001942, EPlOPUG00000001944, EPlOPUG00000001945, EPlOPUG00000001946, EPlOPUG00000001947, EPlOPUG00000001948, EPlOPUG00000001950, EPlOPUG00000001951, EPlOPUG00000001952, EPlOPUG00000001953, EPlOPUG00000001956, EPlOPUG00000001958, EPlOPUG00000001960, EPlOPUG00000001962, EPlOPUG00000001964, EPlOPUG00000001966, EPlOPUG00000001967, EPlOPUG00000001969, EPlOPUG00000001971, EPlOPUG00000001972, EPlOPUG00000001975, EPlOPUG00000001976, EPlOPUG00000001978, EPlOPUG00000002002, EPlOPUG00000002008,
EPlOPUG00000002013, EPlOPUG00000002018, EPlOPUG00000002021, EPlOPUG00000002024, EPlOPUG00000002027, EPlOPUG00000002037, EPlOPUG00000002039, EPlOPUG00000002041, EPlOPUG00000002073, EPlOPUG00000002075, EPlOPUG00000002081, EPlOPUG00000002084, EPlOPUG00000002096, EPlOPUG00000002097, EPlOPUG00000002102, EPlOPUG00000002107, EPlOPUG00000002108, EPlOPUG00000002128, EPlOPUG00000002130, EPlOPUG00000002135, EPlOPUG00000002160, EPlOPUG00000002166, EPlOPUG00000002189, EPlOPUG00000002195, EPlOPUG00000002196,
EPlOPUG00000002199, EPlOPUG00000002212, EPlOPUG00000002219, EPlOPUG00000002220, EPlOPUG00000002225, EPlOPUG00000002233, EPlOPUG00000002236, EPlOPUG00000002239, EPlOPUG00000002242, EPlOPUG00000002248, EPlOPUG00000002251, EPlOPUG00000002254, EPlOPUG00000002267, EPlOPUG00000002271, EPlOPUG00000002274, EPlOPUG00000002285, EPlOPUG00000002288, EPlOPUG00000002289, EPlOPUG00000002291, EPlOPUG00000002292, EPlOPUG00000002298, EPlOPUG00000002299, EPlOPUG00000002335, EPlOPUG00000002336, EPlOPUG00000002339,
EPlOPUG00000002343, EPlOPUG00000002344, EPlOPUG00000002347, EPlOPUG00000002348, EPlOPUG00000002350, EPlOPUG00000002366, EPlOPUG00000002394, EPlOPUG00000002398, EPlOPUG00000002409, EPlOPUG00000002429, EPlOPUG00000002438, EPlOPUG00000002439, EPlOPUG00000002449, EPlOPUG00000002451, EPlOPUG00000002455, EPlOPUG00000002459, EPlOPUG00000002461, EPlOPUG00000002462, EPlOPUG00000002469, EPlOPUG00000002470, EPlOPUG00000002473, EPlOPUG00000002479, EPlOPUG00000002487, EPlOPUG00000002489, EPlOPUG00000002504,
EPlOPUG00000002505, EPlOPUG00000002507, EPlOPUG00000002508, EPlOPUG00000002555, EPlOPUG00000002564, EPlOPUG00000002566, EPlOPUG00000002570, EPlOPUG00000002578, EPlOPUG00000002579, EPlOPUG00000002590, EPlOPUG00000002591, EPlOPUG00000002600, EPlOPUG00000002607, EPlOPUG00000002629, EPlOPUG00000002633, EPlOPUG00000002643, EPlOPUG00000002651, EPlOPUG00000002654, EPlOPUG00000002661, EPlOPUG00000002663, EPlOPUG00000002664, EPlOPUG00000002666, EPlOPUG00000002667, EPlOPUG00000002668, EPlOPUG00000002669,
EPlOPUG00000002673, EPlOPUG00000002678, EPlOPUG00000002680, EPlOPUG00000002681, EPlOPUG00000002686, EPlOPUG00000002688, EPlOPUG00000002689, EPlOPUG00000002715, EPlOPUG00000002719, EPlOPUG00000002751, EPlOPUG00000002774, EPlOPUG00000002775, EPlOPUG00000002794, EPlOPUG00000002801, EPlOPUG00000002802, EPlOPUG00000002817, EPlOPUG00000002818, EPlOPUG00000002819, EPlOPUG00000002832, EPlOPUG00000002848, EPlOPUG00000002849, EPlOPUG00000002851, EPlOPUG00000002857, EPlOPUG00000002859, EPlOPUG00000002860,
EPlOPUG00000002877, EPlOPUG00000002885, EPlOPUG00000002886, EPlOPUG00000002887, EPlOPUG00000002896, EPlOPUG00000002897, EPlOPUG00000002899, EPlOPUG00000002911, EPlOPUG00000002914, EPlOPUG00000002916, EPlOPUG00000002920, EPlOPUG00000002921, EPlOPUG00000002927, EPlOPUG00000002931, EPlOPUG00000002936, EPlOPUG00000002937, EPlOPUG00000002957, EPlOPUG00000002961, EPlOPUG00000002971, EPlOPUG00000002977, EPlOPUG00000002978, EPlOPUG00000002979, EPlOPUG00000002983, EPlOPUG00000002986, EPlOPUG00000002987,
EPlOPUG00000002990, EPlOPUG00000002993, EPlOPUG00000002997, EPlOPUG00000002999, EPlOPUG00000003014, EPlOPUG00000003016, EPlOPUG00000003019, EPlOPUG00000003028, EPlOPUG00000003037, EPlOPUG00000003043, EPlOPUG00000003060, EPlOPUG00000003062, EPlOPUG00000003068, EPlOPUG00000003078, EPlOPUG00000003088, EPlOPUG00000003096, EPlOPUG00000003100, EPlOPUG00000003105, EPlOPUG00000003107, EPlOPUG00000003112, EPlOPUG00000003115, EPlOPUG00000003118, EPlOPUG00000003119, EPlOPUG00000003122, EPlOPUG00000003124,
EPlOPUG00000003129, EPlOPUG00000003130, EPlOPUG00000003149, EPlOPUG00000003150, EPlOPUG00000003171, EPlOPUG00000003179, EPlOPUG00000003180, EPlOPUG00000003188, EPlOPUG00000003191, EPlOPUG00000003209, EPlOPUG00000003214, EPlOPUG00000003215, EPlOPUG00000003222, EPlOPUG00000003226, EPlOPUG00000003236, EPlOPUG00000003237, EPlOPUG00000003245, EPlOPUG00000003253, EPlOPUG00000003254, EPlOPUG00000003257, EPlOPUG00000003260, EPlOPUG00000003272, EPlOPUG00000003273, EPlOPUG00000003276, EPlOPUG00000003289,
EPlOPUG00000003291, EPlOPUG00000003304, EPlOPUG00000003311, EPlOPUG00000003315, EPlOPUG00000003320, EPlOPUG00000003321, EPlOPUG00000003325, EPlOPUG00000003343, EPlOPUG00000003356, EPlOPUG00000003357, EPlOPUG00000003368, EPlOPUG00000003369, EPlOPUG00000003370, EPlOPUG00000003375, EPlOPUG00000003381, EPlOPUG00000003386, EPlOPUG00000003392, EPlOPUG00000003398, EPlOPUG00000003401, EPlOPUG00000003414, EPlOPUG00000003429, EPlOPUG00000003442, EPlOPUG00000003443, EPlOPUG00000003450, EPlOPUG00000003451,
EPlOPUG00000003474, EPlOPUG00000003475, EPlOPUG00000003477, EPlOPUG00000003494, EPlOPUG00000003496, EPlOPUG00000003499, EPlOPUG00000003509, EPlOPUG00000003519, EPlOPUG00000003523, EPlOPUG00000003537, EPlOPUG00000003546, EPlOPUG00000003548, EPlOPUG00000003559, EPlOPUG00000003566, EPlOPUG00000003570, EPlOPUG00000003571, EPlOPUG00000003577, EPlOPUG00000003579, EPlOPUG00000003583, EPlOPUG00000003587, EPlOPUG00000003612, EPlOPUG00000003618, EPlOPUG00000003623, EPlOPUG00000003634, EPlOPUG00000003641,
EPlOPUG00000003653, EPlOPUG00000003656, EPlOPUG00000003657, EPlOPUG00000003666, EPlOPUG00000003675, EPlOPUG00000003684, EPlOPUG00000003694, EPlOPUG00000003699, EPlOPUG00000003701, EPlOPUG00000003706, EPlOPUG00000003718, EPlOPUG00000003719, EPlOPUG00000003726, EPlOPUG00000003732, EPlOPUG00000003735, EPlOPUG00000003741, EPlOPUG00000003776, EPlOPUG00000003779, EPlOPUG00000003784, EPlOPUG00000003788, EPlOPUG00000003802, EPlOPUG00000003821, EPlOPUG00000003828, EPlOPUG00000003833, EPlOPUG00000003838,
EPlOPUG00000003868, EPlOPUG00000003879, EPlOPUG00000003888, EPlOPUG00000003889, EPlOPUG00000003899, EPlOPUG00000003907, EPlOPUG00000003913, EPlOPUG00000003931, EPlOPUG00000003932, EPlOPUG00000003938, EPlOPUG00000003939, EPlOPUG00000003946, EPlOPUG00000003953, EPlOPUG00000003960, EPlOPUG00000003971, EPlOPUG00000003973, EPlOPUG00000003987, EPlOPUG00000003989, EPlOPUG00000003992, EPlOPUG00000003998, EPlOPUG00000004001, EPlOPUG00000004002, EPlOPUG00000004006, EPlOPUG00000004012, EPlOPUG00000004017,
EPlOPUG00000004022, EPlOPUG00000004026, EPlOPUG00000004032, EPlOPUG00000004036, EPlOPUG00000004040, EPlOPUG00000004043, EPlOPUG00000004047, EPlOPUG00000004049, EPlOPUG00000004050, EPlOPUG00000004051, EPlOPUG00000004052, EPlOPUG00000004059, EPlOPUG00000004066, EPlOPUG00000004074, EPlOPUG00000004075, EPlOPUG00000004090, EPlOPUG00000004098, EPlOPUG00000004108, EPlOPUG00000004109, EPlOPUG00000004111, EPlOPUG00000004114, EPlOPUG00000004119, EPlOPUG00000004127, EPlOPUG00000004129, EPlOPUG00000004132,
EPlOPUG00000004134, EPlOPUG00000004137, EPlOPUG00000004145, EPlOPUG00000004148, EPlOPUG00000004183, EPlOPUG00000004185, EPlOPUG00000004186, EPlOPUG00000004187, EPlOPUG00000004188, EPlOPUG00000004201, EPlOPUG00000004202, EPlOPUG00000004205, EPlOPUG00000004212, EPlOPUG00000004213, EPlOPUG00000004216, EPlOPUG00000004218, EPlOPUG00000004245, EPlOPUG00000004260, EPlOPUG00000004267, EPlOPUG00000004269, EPlOPUG00000004271, EPlOPUG00000004283, EPlOPUG00000004284, EPlOPUG00000004287, EPlOPUG00000004297,
EPlOPUG00000004300, EPlOPUG00000004320, EPlOPUG00000004322, EPlOPUG00000004326, EPlOPUG00000004341, EPlOPUG00000004342, EPlOPUG00000004365, EPlOPUG00000004366, EPlOPUG00000004367, EPlOPUG00000004369, EPlOPUG00000004371, EPlOPUG00000004377, EPlOPUG00000004391, EPlOPUG00000004401, EPlOPUG00000004403, EPlOPUG00000004405, EPlOPUG00000004410, EPlOPUG00000004415, EPlOPUG00000004417, EPlOPUG00000004418, EPlOPUG00000004428, EPlOPUG00000004443, EPlOPUG00000004444, EPlOPUG00000004455, EPlOPUG00000004458,
EPlOPUG00000004469, EPlOPUG00000004473, EPlOPUG00000004478, EPlOPUG00000004499, EPlOPUG00000004500, EPlOPUG00000004509, EPlOPUG00000004513, EPlOPUG00000004525, EPlOPUG00000004532, EPlOPUG00000004534, EPlOPUG00000004548, EPlOPUG00000004550, EPlOPUG00000004552, EPlOPUG00000004553, EPlOPUG00000004578, EPlOPUG00000004579, EPlOPUG00000004580, EPlOPUG00000004593, EPlOPUG00000004594, EPlOPUG00000004597, EPlOPUG00000004605, EPlOPUG00000004606, EPlOPUG00000004607, EPlOPUG00000004673, EPlOPUG00000004674,
EPlOPUG00000004677, EPlOPUG00000004687, EPlOPUG00000004693, EPlOPUG00000004695, EPlOPUG00000004738, EPlOPUG00000004739, EPlOPUG00000004744, EPlOPUG00000004751, EPlOPUG00000004754, EPlOPUG00000004762, EPlOPUG00000004764, EPlOPUG00000004765, EPlOPUG00000004767, EPlOPUG00000004768, EPlOPUG00000004793, EPlOPUG00000004794, EPlOPUG00000004802, EPlOPUG00000004803, EPlOPUG00000004806, EPlOPUG00000004818, EPlOPUG00000004827, EPlOPUG00000004835, EPlOPUG00000004845, EPlOPUG00000004846, EPlOPUG00000004847,
EPlOPUG00000004848, EPlOPUG00000004871, EPlOPUG00000004872, EPlOPUG00000004873, EPlOPUG00000004874, EPlOPUG00000004882, EPlOPUG00000004891, EPlOPUG00000004923, EPlOPUG00000004925, EPlOPUG00000004926, EPlOPUG00000004927, EPlOPUG00000004928, EPlOPUG00000004932, EPlOPUG00000004937, EPlOPUG00000004953, EPlOPUG00000004960, EPlOPUG00000004965, EPlOPUG00000004967, EPlOPUG00000004987, EPlOPUG00000005019, EPlOPUG00000005020, EPlOPUG00000005030, EPlOPUG00000005036, EPlOPUG00000005041, EPlOPUG00000005042,
EPlOPUG00000005058, EPlOPUG00000005060, EPlOPUG00000005063, EPlOPUG00000005064, EPlOPUG00000005067, EPlOPUG00000005068, EPlOPUG00000005073, EPlOPUG00000005075, EPlOPUG00000005077, EPlOPUG00000005090, EPlOPUG00000005091, EPlOPUG00000005098, EPlOPUG00000005100, EPlOPUG00000005105, EPlOPUG00000005108, EPlOPUG00000005110, EPlOPUG00000005111, EPlOPUG00000005114, EPlOPUG00000005120, EPlOPUG00000005126, EPlOPUG00000005149, EPlOPUG00000005151, EPlOPUG00000005161, EPlOPUG00000005168, EPlOPUG00000005172,
EPlOPUG00000005178, EPlOPUG00000005180, EPlOPUG00000005183, EPlOPUG00000005197, EPlOPUG00000005204, frk1, GATB, LSM4, MCM7, MED10, MED18, MLO, NBP35, OPUNC01G00020, OPUNC01G00040, OPUNC01G00060, OPUNC01G00120, OPUNC01G00130, OPUNC01G00140, OPUNC01G00150, OPUNC01G00160, OPUNC01G00180, OPUNC01G00190, OPUNC01G00210, OPUNC01G00220,
OPUNC01G00240, OPUNC01G00260, OPUNC01G00290, OPUNC01G00340, OPUNC01G00360, OPUNC01G00390, OPUNC01G00450, OPUNC01G00470, OPUNC01G00480, OPUNC01G00500, OPUNC01G00510, OPUNC01G00520, OPUNC01G00640, OPUNC01G00680, OPUNC01G00690, OPUNC01G00780, OPUNC01G00810, OPUNC01G00880, OPUNC01G00980, OPUNC01G00990, OPUNC01G01010, OPUNC01G01050, OPUNC01G01070, OPUNC01G01090, OPUNC01G01100,
OPUNC01G01110, OPUNC01G01150, OPUNC01G01180, OPUNC01G01310, OPUNC01G01390, OPUNC01G01420, OPUNC01G01430, OPUNC01G01470, OPUNC01G01480, OPUNC01G01570, OPUNC01G01580, OPUNC01G01590, OPUNC01G01600, OPUNC01G01610, OPUNC01G01630, OPUNC01G01660, OPUNC01G01690, OPUNC01G01700, OPUNC01G01720, OPUNC01G01730, OPUNC01G01780, OPUNC01G01810, OPUNC01G01820, OPUNC01G01840, OPUNC01G01880,
OPUNC01G01940, OPUNC01G01950, OPUNC01G02090, OPUNC01G02190, OPUNC01G02230, OPUNC01G02260, OPUNC01G02270, OPUNC01G02280, OPUNC01G02290, OPUNC01G02330, OPUNC01G02360, OPUNC01G02370, OPUNC01G02380, OPUNC01G02430, OPUNC01G02510, OPUNC01G02520, OPUNC01G02560, OPUNC01G02610, OPUNC01G02660, OPUNC01G02730, OPUNC01G02850, OPUNC01G02870, OPUNC01G02880, OPUNC01G02900, OPUNC01G02950,
OPUNC01G03100, OPUNC01G03120, OPUNC01G03190, OPUNC01G03200, OPUNC01G03230, OPUNC01G03270, OPUNC01G03330, OPUNC01G03340, OPUNC01G03350, OPUNC01G03360, OPUNC01G03380, OPUNC01G03390, OPUNC01G03410, OPUNC01G03420, OPUNC01G03430, OPUNC01G03570, OPUNC01G03580, OPUNC01G03790, OPUNC01G03920, OPUNC01G03930, OPUNC01G03940, OPUNC01G03970, OPUNC01G03990, OPUNC01G04000, OPUNC01G04070,
OPUNC01G04100, OPUNC01G04110, OPUNC01G04190, OPUNC01G04200, OPUNC01G04280, OPUNC01G04320, OPUNC01G04330, OPUNC01G04390, OPUNC01G04400, OPUNC01G04440, OPUNC01G04500, OPUNC01G04590, OPUNC01G04600, OPUNC01G04710, OPUNC01G04730, OPUNC01G04740, OPUNC01G04770, OPUNC01G04800, OPUNC01G04820, OPUNC01G04830, OPUNC01G04850, OPUNC01G04900, OPUNC01G04940, OPUNC01G04970, OPUNC01G04980,
OPUNC01G04990, OPUNC01G05000, OPUNC01G05040, OPUNC01G05060, OPUNC01G05080, OPUNC01G05090, OPUNC01G05100, OPUNC01G05160, OPUNC01G05180, OPUNC01G05200, OPUNC01G05220, OPUNC01G05230, OPUNC01G05260, OPUNC01G05270, OPUNC01G05280, OPUNC01G05330, OPUNC01G05340, OPUNC01G05370, OPUNC01G05380, OPUNC01G05390, OPUNC01G05400, OPUNC01G05410, OPUNC01G05510, OPUNC01G05530, OPUNC01G05540,
OPUNC01G05570, OPUNC01G05580, OPUNC01G05660, OPUNC01G05680, OPUNC01G05710, OPUNC01G05750, OPUNC01G05760, OPUNC01G05830, OPUNC01G05870, OPUNC01G05880, OPUNC01G05890, OPUNC01G05900, OPUNC01G05910, OPUNC01G05930, OPUNC01G06000, OPUNC01G06050, OPUNC01G06090, OPUNC01G06110, OPUNC01G06130, OPUNC01G06140, OPUNC01G06240, OPUNC01G06250, OPUNC01G06260, OPUNC01G06290, OPUNC01G06300,
OPUNC01G06320, OPUNC01G06570, OPUNC01G06590, OPUNC01G06620, OPUNC01G06640, OPUNC01G06680, OPUNC01G06700, OPUNC01G06720, OPUNC01G06770, OPUNC01G06880, OPUNC01G06890, OPUNC01G07040, OPUNC01G07120, OPUNC01G07160, OPUNC01G07170, OPUNC01G07200, OPUNC01G07210, OPUNC01G07310, OPUNC01G07600, OPUNC01G07650, OPUNC01G07670, OPUNC01G07720, OPUNC01G07820, OPUNC01G07860, OPUNC01G07890,
OPUNC01G07930, OPUNC01G07960, OPUNC01G08030, OPUNC01G08080, OPUNC01G08200, OPUNC01G08210, OPUNC01G08220, OPUNC01G08240, OPUNC01G08250, OPUNC01G08270, OPUNC01G08280, OPUNC01G08340, OPUNC01G08360, OPUNC01G08370, OPUNC01G08410, OPUNC01G08420, OPUNC01G08470, OPUNC01G08490, OPUNC01G08500, OPUNC01G08510, OPUNC01G08550, OPUNC01G08620, OPUNC01G08680, OPUNC01G08710, OPUNC01G08740,
OPUNC01G08750, OPUNC01G08770, OPUNC01G08790, OPUNC01G08810, OPUNC01G08840, OPUNC01G08880, OPUNC01G08910, OPUNC01G08920, OPUNC01G09020, OPUNC01G09050, OPUNC01G09130, OPUNC01G09150, OPUNC01G09300, OPUNC01G09350, OPUNC01G09380, OPUNC01G09400, OPUNC01G09450, OPUNC01G09500, OPUNC01G09510, OPUNC01G09530, OPUNC01G09540, OPUNC01G09560, OPUNC01G09580, OPUNC01G09630, OPUNC01G09660,
OPUNC01G09720, OPUNC01G09760, OPUNC01G09820, OPUNC01G09860, OPUNC01G09870, OPUNC01G09880, OPUNC01G09890, OPUNC01G09910, OPUNC01G09920, OPUNC01G09950, OPUNC01G09960, OPUNC01G10000, OPUNC01G10020, OPUNC01G10040, OPUNC01G10060, OPUNC01G10120, OPUNC01G10210, OPUNC01G10230, OPUNC01G10250, OPUNC01G10300, OPUNC01G10310, OPUNC01G10340, OPUNC01G10350, OPUNC01G10360, OPUNC01G10400,
OPUNC01G10420, OPUNC01G10430, OPUNC01G10460, OPUNC01G10470, OPUNC01G10510, OPUNC01G10560, OPUNC01G10630, OPUNC01G10720, OPUNC01G10770, OPUNC01G10820, OPUNC01G10860, OPUNC01G10870, OPUNC01G10930, OPUNC01G10940, OPUNC01G10950, OPUNC01G10980, OPUNC01G11100, OPUNC01G11130, OPUNC01G11150, OPUNC01G11180, OPUNC01G11190, OPUNC01G11210, OPUNC01G11250, OPUNC01G11270, OPUNC01G11290,
OPUNC01G11320, OPUNC01G11330, OPUNC01G11370, OPUNC01G11430, OPUNC01G11550, OPUNC01G11570, OPUNC01G11620, OPUNC01G11640, OPUNC01G11650, OPUNC01G11660, OPUNC01G11740, OPUNC01G11930, OPUNC01G11990, OPUNC01G12050, OPUNC01G12080, OPUNC01G12110, OPUNC01G12170, OPUNC01G12190, OPUNC01G12230, OPUNC01G12240, OPUNC01G12260, OPUNC01G12290, OPUNC01G12420, OPUNC01G12430, OPUNC01G12460,
OPUNC01G12470, OPUNC01G12490, OPUNC01G12510, OPUNC01G12520, OPUNC01G12550, OPUNC01G12560, OPUNC01G12590, OPUNC01G12610, OPUNC01G12620, OPUNC01G12670, OPUNC01G12730, OPUNC01G12920, OPUNC01G12980, OPUNC01G13010, OPUNC01G13060, OPUNC01G13210, OPUNC01G13230, OPUNC01G13260, OPUNC01G13280, OPUNC01G13460, OPUNC01G13510, OPUNC01G13550, OPUNC01G13590, OPUNC01G13620, OPUNC01G13650,
OPUNC01G13670, OPUNC01G13680, OPUNC01G13720, OPUNC01G13740, OPUNC01G13770, OPUNC01G13780, OPUNC01G13790, OPUNC01G13840, OPUNC01G13850, OPUNC01G13990, OPUNC01G14020, OPUNC01G14070, OPUNC01G14100, OPUNC01G14120, OPUNC01G14160, OPUNC01G14200, OPUNC01G14270, OPUNC01G14350, OPUNC01G14440, OPUNC01G14490, OPUNC01G14510, OPUNC01G14520, OPUNC01G14560, OPUNC01G14590, OPUNC01G14660,
OPUNC01G14670, OPUNC01G14690, OPUNC01G14710, OPUNC01G14870, OPUNC01G14880, OPUNC01G14990, OPUNC01G15040, OPUNC01G15060, OPUNC01G15080, OPUNC01G15100, OPUNC01G15190, OPUNC01G15210, OPUNC01G15230, OPUNC01G15270, OPUNC01G15280, OPUNC01G15290, OPUNC01G15350, OPUNC01G15360, OPUNC01G15380, OPUNC01G15430, OPUNC01G15500, OPUNC01G15550, OPUNC01G15600, OPUNC01G15640, OPUNC01G15710,
OPUNC01G15730, OPUNC01G15740, OPUNC01G15750, OPUNC01G15900, OPUNC01G15920, OPUNC01G15940, OPUNC01G15960, OPUNC01G15970, OPUNC01G16000, OPUNC01G16010, OPUNC01G16020, OPUNC01G16040, OPUNC01G16120, OPUNC01G16130, OPUNC01G16140, OPUNC01G16390, OPUNC01G16500, OPUNC01G16520, OPUNC01G16530, OPUNC01G16570, OPUNC01G16670, OPUNC01G16830, OPUNC01G16900, OPUNC01G16930, OPUNC01G16950,
OPUNC01G17070, OPUNC01G17140, OPUNC01G17170, OPUNC01G17180, OPUNC01G17210, OPUNC01G17260, OPUNC01G17290, OPUNC01G17360, OPUNC01G17370, OPUNC01G17420, OPUNC01G17490, OPUNC01G17550, OPUNC01G17600, OPUNC01G17620, OPUNC01G17780, OPUNC01G17810, OPUNC01G17900, OPUNC01G17910, OPUNC01G17930, OPUNC01G17940, OPUNC01G17950, OPUNC01G17970, OPUNC01G18000, OPUNC01G18020, OPUNC01G18070,
OPUNC01G18110, OPUNC01G18120, OPUNC01G18150, OPUNC01G18170, OPUNC01G18180, OPUNC01G18300, OPUNC01G18310, OPUNC01G18350, OPUNC01G18390, OPUNC01G18410, OPUNC01G18440, OPUNC01G18490, OPUNC01G18520, OPUNC01G18610, OPUNC01G18620, OPUNC01G18630, OPUNC01G18800, OPUNC01G18810, OPUNC01G18820, OPUNC01G18860, OPUNC01G18870, OPUNC01G18920, OPUNC01G18930, OPUNC01G18940, OPUNC01G18950,
OPUNC01G18970, OPUNC01G19030, OPUNC01G19090, OPUNC01G19120, OPUNC01G19210, OPUNC01G19250, OPUNC01G19260, OPUNC01G19310, OPUNC01G19320, OPUNC01G19350, OPUNC01G19380, OPUNC01G19410, OPUNC01G19450, OPUNC01G19460, OPUNC01G19470, OPUNC01G19480, OPUNC01G19540, OPUNC01G19550, OPUNC01G19560, OPUNC01G19590, OPUNC01G19650, OPUNC01G19710, OPUNC01G19760, OPUNC01G19800, OPUNC01G19820,
OPUNC01G19850, OPUNC01G19860, OPUNC01G19870, OPUNC01G19880, OPUNC01G19900, OPUNC01G19940, OPUNC01G19990, OPUNC01G20020, OPUNC01G20050, OPUNC01G20110, OPUNC01G20220, OPUNC01G20230, OPUNC01G20250, OPUNC01G20260, OPUNC01G20270, OPUNC01G20290, OPUNC01G20440, OPUNC01G20460, OPUNC01G20480, OPUNC01G20540, OPUNC01G20560, OPUNC01G20570, OPUNC01G20580, OPUNC01G20590, OPUNC01G20600,
OPUNC01G20670, OPUNC01G20750, OPUNC01G20770, OPUNC01G20840, OPUNC01G20910, OPUNC01G20980, OPUNC01G21030, OPUNC01G21080, OPUNC01G21120, OPUNC01G21140, OPUNC01G21180, OPUNC01G21210, OPUNC01G21220, OPUNC01G21240, OPUNC01G21250, OPUNC01G21260, OPUNC01G21290, OPUNC01G21320, OPUNC01G21330, OPUNC01G21340, OPUNC01G21400, OPUNC01G21450, OPUNC01G21530, OPUNC01G21580, OPUNC01G21640,
OPUNC01G21770, OPUNC01G21820, OPUNC01G21840, OPUNC01G22160, OPUNC01G22180, OPUNC01G22440, OPUNC01G22470, OPUNC01G22490, OPUNC01G22500, OPUNC01G22510, OPUNC01G22570, OPUNC01G22630, OPUNC01G22670, OPUNC01G22740, OPUNC01G22760, OPUNC01G22800, OPUNC01G22850, OPUNC01G22860, OPUNC01G22870, OPUNC01G22880, OPUNC01G22930, OPUNC01G22950, OPUNC01G23000, OPUNC01G23040, OPUNC01G23070,
OPUNC01G23110, OPUNC01G23140, OPUNC01G23150, OPUNC01G23160, OPUNC01G23190, OPUNC01G23250, OPUNC01G23270, OPUNC01G23290, OPUNC01G23310, OPUNC01G23360, OPUNC01G23430, OPUNC01G23450, OPUNC01G23570, OPUNC01G23640, OPUNC01G23660, OPUNC01G23680, OPUNC01G23720, OPUNC01G23760, OPUNC01G23810, OPUNC01G23890, OPUNC01G23920, OPUNC01G24070, OPUNC01G24120, OPUNC01G24140, OPUNC01G24220,
OPUNC01G24330, OPUNC01G24360, OPUNC01G24550, OPUNC01G24570, OPUNC01G24590, OPUNC01G24670, OPUNC01G24740, OPUNC01G24780, OPUNC01G24850, OPUNC01G24870, OPUNC01G24920, OPUNC01G25060, OPUNC01G25110, OPUNC01G25220, OPUNC01G25230, OPUNC01G25310, OPUNC01G25320, OPUNC01G25480, OPUNC01G25510, OPUNC01G25530, OPUNC01G25550, OPUNC01G25560, OPUNC01G25580, OPUNC01G25660, OPUNC01G25680,
OPUNC01G25730, OPUNC01G25750, OPUNC01G25760, OPUNC01G25770, OPUNC01G25810, OPUNC01G25840, OPUNC01G25910, OPUNC01G25940, OPUNC01G25960, OPUNC01G25970, OPUNC01G26020, OPUNC01G26100, OPUNC01G26260, OPUNC01G26270, OPUNC01G26290, OPUNC01G26310, OPUNC01G26450, OPUNC01G26480, OPUNC01G26490, OPUNC01G26500, OPUNC01G26550, OPUNC01G26600, OPUNC01G26610, OPUNC01G26620, OPUNC01G26630,
OPUNC01G26760, OPUNC01G26810, OPUNC01G26990, OPUNC01G27010, OPUNC01G27020, OPUNC01G27030, OPUNC01G27060, OPUNC01G27080, OPUNC01G27090, OPUNC01G27190, OPUNC01G27200, OPUNC01G27230, OPUNC01G27250, OPUNC01G27390, OPUNC01G27420, OPUNC01G27570, OPUNC01G27590, OPUNC01G27670, OPUNC01G27690, OPUNC01G27750, OPUNC01G27760, OPUNC01G27800, OPUNC01G27920, OPUNC01G27940, OPUNC01G27970,
OPUNC01G28000, OPUNC01G28040, OPUNC01G28110, OPUNC01G28120, OPUNC01G28140, OPUNC01G28150, OPUNC01G28240, OPUNC01G28280, OPUNC01G28310, OPUNC01G28330, OPUNC01G28350, OPUNC01G28440, OPUNC01G28450, OPUNC01G28520, OPUNC01G28590, OPUNC01G28770, OPUNC01G28800, OPUNC01G28840, OPUNC01G28940, OPUNC01G28990, OPUNC01G29000, OPUNC01G29070, OPUNC01G29210, OPUNC01G29360, OPUNC01G29390,
OPUNC01G29500, OPUNC01G29530, OPUNC01G29570, OPUNC01G29700, OPUNC01G29800, OPUNC01G29820, OPUNC01G29830, OPUNC01G29870, OPUNC01G29920, OPUNC01G29930, OPUNC01G29980, OPUNC01G30010, OPUNC01G30100, OPUNC01G30110, OPUNC01G30120, OPUNC01G30140, OPUNC01G30190, OPUNC01G30230, OPUNC01G30340, OPUNC01G30480, OPUNC01G30540, OPUNC01G30550, OPUNC01G30570, OPUNC01G30600, OPUNC01G30610,
OPUNC01G30620, OPUNC01G30650, OPUNC01G30660, OPUNC01G30670, OPUNC01G30720, OPUNC01G30760, OPUNC01G30810, OPUNC01G30820, OPUNC01G30940, OPUNC01G30990, OPUNC01G31010, OPUNC01G31020, OPUNC01G31030, OPUNC01G31050, OPUNC01G31130, OPUNC01G31190, OPUNC01G31200, OPUNC01G31220, OPUNC01G31230, OPUNC01G31250, OPUNC01G31350, OPUNC01G31400, OPUNC01G31430, OPUNC01G31450, OPUNC01G31630,
OPUNC01G31750, OPUNC01G31770, OPUNC01G31780, OPUNC01G31790, OPUNC01G31810, OPUNC01G31820, OPUNC01G31830, OPUNC01G31920, OPUNC01G31930, OPUNC01G31950, OPUNC01G32000, OPUNC01G32010, OPUNC01G32020, OPUNC01G32030, OPUNC01G32160, OPUNC01G32170, OPUNC01G32370, OPUNC01G32400, OPUNC01G32410, OPUNC01G32420, OPUNC01G32430, OPUNC01G32440, OPUNC01G32480, OPUNC01G32490, OPUNC01G32540,
OPUNC01G32620, OPUNC01G32740, OPUNC01G32810, OPUNC01G32890, OPUNC01G32900, OPUNC01G33020, OPUNC01G33080, OPUNC01G33170, OPUNC01G33190, OPUNC01G33240, OPUNC01G33260, OPUNC01G33280, OPUNC01G33290, OPUNC01G33380, OPUNC01G33410, OPUNC01G33420, OPUNC01G33450, OPUNC01G33610, OPUNC01G33620, OPUNC01G33630, OPUNC01G33650, OPUNC01G33660, OPUNC01G33690, OPUNC01G33700, OPUNC01G33740
